Organism: Mycobacterium uberis. Proteins placed by automatic annotation (unreviewed entries).

Sub-pathway: 2-oxobutanoate from L-threonine
Step 1 of 1: threonine ammonia-lyase (EC 4.3.1.19). Genes: ilvA (MUBE_01420, A0A3E1HLG3)
  L-threonine = 2-oxobutanoate + NH4(+) [RHEA:22108]

Sub-pathway: L-isoleucine from 2-oxobutanoate
Step 1 of 4: acetolactate synthase (EC 2.2.1.6). Genes: MUBE_09255 (A0A3E1HFU2), MUBE_09250 (A0A3E1HFU7), MUBE_03690 (A0A3E1HJE9)
  2 pyruvate + H(+) = (2S)-2-acetolactate + CO2 [RHEA:25249]
Step 2 of 4: ketol-acid reductoisomerase (NADP(+)) (EC 1.1.1.86); ketol-acid reductoisomerase [NAD(P)(+)] (EC 1.1.1.383). Genes: ilvC (MUBE_09260, A0A3E1HFS1)
  (2R)-2,3-dihydroxy-3-methylbutanoate + NADP(+) = (2S)-2-acetolactate + NADPH + H(+) [RHEA:22068]
  (2R,3R)-2,3-dihydroxy-3-methylpentanoate + NADP(+) = (S)-2-ethyl-2-hydroxy-3-oxobutanoate + NADPH + H(+) [RHEA:13493]
Step 3 of 4: dihydroxy-acid dehydratase (EC 4.2.1.9). Genes: ilvD (MUBE_06250, A0A3E1HHW1)
  (2R,3R)-2,3-dihydroxy-3-methylpentanoate = (S)-3-methyl-2-oxopentanoate + H2O [RHEA:27694]
  (2R)-2,3-dihydroxy-3-methylbutanoate = 3-methyl-2-oxobutanoate + H2O [RHEA:24809]
Step 4 of 4: branched-chain-amino-acid transaminase (EC 2.6.1.42). Genes: MUBE_11725 (A0A3E1HEC6)
  L-valine + 2-oxoglutarate = 3-methyl-2-oxobutanoate + L-glutamate [RHEA:24813]
  L-isoleucine + 2-oxoglutarate = (S)-3-methyl-2-oxopentanoate + L-glutamate [RHEA:24801]
  L-leucine + 2-oxoglutarate = 4-methyl-2-oxopentanoate + L-glutamate [RHEA:18321]

Pathway: L-isoleucine biosynthesis (amino-acid biosynthesis) in Mycobacterium uberis.
